Pathway: Mitophagy - yeast - Saccharomyces paradoxus
KEGG pathway spao04139
Organism: Saccharomyces paradoxus (Eukaryotes > Fungi > Ascomycetes > Saccharomycetes)
The steps and any description are KEGG's general ones. This genome's genes are matched to them by orthology.
Class: Cellular Processes > Transport and catabolism

[Interactions and regulation (reference wiring, genes placed by orthology)]
* Sirolimus (JAN/USAN/INN) is linked to SPAR_J02480 [MTOR]/SPAR_K00210 [MTOR] (relation type not given).
* SPAR_J02480 [MTOR]/SPAR_K00210 [MTOR] activates the complex of SPAR_L01950 [SNRPD3] + SPAR_O01440 [SIN3A] + SPAR_D04100 [UME6].
* The complex of SPAR_L01950 [SNRPD3] + SPAR_O01440 [SIN3A] + SPAR_D04100 [UME6] induces expression of SPAR_I00230 [ATG32].
* SPAR_N00490 [WSC]/SPAR_O00490 [WSC]/SPAR_O01550 [WSC] indirectly activates SPAR_B00090 [PRKCA].
* SPAR_P02850 [YME1L1] activates SPAR_I00230 [ATG32].

[Genes]
* SPAR_J02480: Tor1 [K07203; EC 2.7.11.1]
* SPAR_K00210: Tor2 [K07203; EC 2.7.11.1]
* SPAR_L01950: Smd3 [K11088]
* SPAR_O01440: Sin3 [K11644]
* SPAR_D04100: Ume6 [K09243]
* SPAR_I00230: Atg32 [K17984]
* SPAR_P02850: Yme1 [K08955; EC 3.4.24.-]
* SPAR_N00490: uncharacterized protein [K11244]
* SPAR_O00490: Wsc3 [K11244]
* SPAR_O01550: Slg1 [K11244]
* SPAR_B00090: Pkc1 [K02677; EC 2.7.11.13]
